AGORA2 Corynebacterium matruchotii ATCC 33806: genome-scale metabolic model of Corynebacterium matruchotii ATCC 33806 (version 2.01)
AGORA2 reconstructs the metabolism of human-associated microbes: drafts from KBase/ModelSEED refined with the DEMETER pipeline (Heinken et al. 2023, PMID 36658342).

The model has 970 reactions, 944 metabolites and 547 genes. Metabolites by compartment: cytosol 847, extracellular space 97.

Subsystems (reactions, genes):
- Glycerophospholipid metabolism: 117, 10
- Exchange/demand reaction: 109, 98
- Transport, extracellular: 105, 67
- Fatty acid synthesis: 81, 6
- Cell wall biosynthesis: 43, 15
- Nucleotide interconversion: 39, 20
- Glycolysis/gluconeogenesis: 29, 22
- Valine, leucine, and isoleucine metabolism: 27, 14
- Vitamin B12 metabolism: 27, 14
- Folate metabolism: 20, 14
- Peptide metabolism: 18, 6
- Ubiquinone and other terpenoid-quinone biosynthesis: 18, 5
- Terpenoid backbone biosynthesis: 18, 9
- Citric acid cycle: 17, 8
- Methionine and cysteine metabolism: 17, 13
- Histidine metabolism: 17, 19
- Arginine and proline metabolism: 15, 9
- Glycine, serine, alanine, and threonine metabolism: 15, 18
- Pentose phosphate pathway: 15, 11
- Purine synthesis: 12, 13
- Starch and sucrose metabolism: 12, 6
- Reactions with no subsystem: 11, 20
- Pyruvate metabolism: 10, 9
- Phenylalanine metabolism: 10, 11
- Heme synthesis: 10, 9
- CoA synthesis: 9, 8
- NAD metabolism: 9, 7
- Aminosugar metabolism: 8, 8
- Tryptophan metabolism: 8, 8
- Pyrimidine synthesis: 8, 11
- Vitamin B6 metabolism: 7, 5
- Urea cycle: 7, 6
- Alanine and aspartate metabolism: 7, 6
- Thiamine metabolism: 7, 6
- Propanoate metabolism: 6, 8
- Glutamate metabolism: 6, 6
- Lysine metabolism: 5, 5
- Fructose and mannose metabolism: 5, 4
- Nucleotide salvage pathway: 4, 4
- Vitamin B2 metabolism: 4, 3
- Sulfur metabolism: 4, 5
- Purine catabolism: 3, 6
- Beta-alanine metabolism: 3, 1
- Butanoate metabolism: 3, 3
- Cholesterol metabolism: 3, 1
- Galactose metabolism: 3, 5
- Tyrosine metabolism: 3, 3
- Inositol phosphate metabolism: 3, 2
- ROS detoxification: 3, 4
- Unassigned: 3, 2
- Fatty acid oxidation: 2, 1
- Glutathione metabolism: 2, 6
- Biotin metabolism: 2, 2
- Benzoate degradation: 2, 2
- Nucleotide sugar metabolism: 2, 2
- tRNA Charging: 2, 2
- Glyoxylate and dicarboxylate metabolism: 2, 2
- Others: 2, 6
- Carbon fixation pathways in prokaryotes: 1, 1
- Pentose and glucuronate interconversions: 1, 1
- Aminobenzoate degradation: 1, 1
- Pyrimidine catabolism: 1, 1
- Tetrahydrobiopterin metabolism: 1, 1
- Miscellaneous: 1, 1
- Biosynthesis of siderophore group nonribosomal peptides: 1, 1
- Squalene and cholesterol synthesis: 1, 2
- Oxidative phosphorylation: 1, 1
- Lipopolysaccharide biosynthesis: 1, 1
- Bile acid synthesis: 1, 0